Tyrosine metabolism in Selenomonas ruminantium AC2024
Subsystem of AGORA2 Selenomonas ruminantium AC2024, a genome-scale metabolic model of Selenomonas ruminantium AC2024, version 2.01. It holds 3 reactions and 5 genes.

1. prephenate dehydrogenase, EC 1.3.1.12
   NAD+ + Prephenate -> 3-(4-hydroxyphenyl)pyruvate + CO2 + NADH  (cytosol)
   Genes: g.242786.CDS.2054
   MetaNetX MNXR4402

2. Tyrosine Transaminase, EC 2.6.1.1, 2.6.1.5, 2.6.1.57, 2.6.1.9
   2-Oxoglutarate + L-tyrosine <-> 3-(4-hydroxyphenyl)pyruvate + L-glutamate  (cytosol)
   Genes: (g.242786.CDS.2120 or g.242786.CDS.1222 or g.242786.CDS.972) or (g.242786.CDS.972 or g.242786.CDS.1222) or (g.242786.CDS.915 and unknown gene)
   KEGG R00734; MetaNetX MNXR105000

3. PrephenateNADP+ oxidoreductase(decarboxylating), EC 1.3.1.13
   NADP+ + Prephenate -> 3-(4-hydroxyphenyl)pyruvate + CO2 + NADPH  (cytosol)
   Genes: g.242786.CDS.2054
   MetaNetX MNXR4403

Genes: g.242786.CDS.2054, g.242786.CDS.2120, g.242786.CDS.1222, g.242786.CDS.972, g.242786.CDS.915